One subsystem of EMBL GEMs Aggregatibacter actinomycetemcomitans 624, a genome-scale metabolic model of Aggregatibacter actinomycetemcomitans 624: 20 reactions and 23 genes.
The model file names no subsystems; reactions are grouped by the subsystem or pathway that their identifiers have in BiGG, VMH, KEGG or MetaCyc, so a group may be only a fragment of its pathway.

1. Acetyl-CoA C-acetyltransferase, EC 2.3.1.9
   2 Acetyl-CoA ⇌ Acetoacetyl-CoA + CoA  (cytosol)
   Genes: WP_005539438.1

2. Acetyl-CoA carboxylase, EC 6.4.1.2
   Acetyl-CoA + ATP + Bicarbonate → ADP + H+ + Malonyl-CoA + Phosphate  (cytosol)
   Genes: WP_005538896.1 and WP_005539236.1 and WP_005540725.1 and WP_005540726.1

3. Malonyl-CoA-ACP transacylase, EC 2.3.1.86
   Acyl carrier protein + Malonyl-CoA ⇌ CoA + Malonyl-[acyl-carrier protein]  (cytosol)
   Genes: WP_005544467.1 or (acpP [WP_005544465_1] and WP_005544467.1)

4. Fatty acid biosynthesis (n-C12:0)
   Acetoacetyl-ACP + 14 H+ + 4 Malonyl-[acyl-carrier protein] + 10 NADPH → 4 Acyl carrier protein + 4 CO2 + Dodecanoyl-ACP (n-C12:0ACP) + 5 H2O + 10 NADP+  (cytosol)
   Genes: (WP_005544139.1 and WP_005544466.1 and fabA [WP_005548745_1] and fabB [WP_005551205_1]) or (WP_005544139.1 and WP_005544466.1 and fabA [WP_005548745_1] and WP_005554847.1) or (WP_005544139.1 and WP_005544466.1 and fabB [WP_005551205_1] and WP_005553711.1) or (WP_005544139.1 and WP_005544466.1 and WP_005553711.1 and WP_005554847.1)

5. Acetyl-CoA ACP transacylase, EC 2.3.1.86
   Acyl carrier protein + Acetyl-CoA ⇌ Acetyl-ACP + CoA  (cytosol)
   Genes: WP_005544283.1 or WP_005544468.1 or fabB [WP_005551205_1] or WP_005554847.1 or (acpP [WP_005544465_1] and WP_005544468.1)

6. Beta-ketoacyl-ACP synthase, EC 2.3.1.86
   Acetyl-ACP + H+ + Malonyl-[acyl-carrier protein] → Acyl carrier protein + Acetoacetyl-ACP + CO2  (cytosol)
   Genes: WP_005544283.1 or fabB [WP_005551205_1] or WP_005554847.1

7. Fatty acid biosynthesis (n-C14:0)
   Acetoacetyl-ACP + 17 H+ + 5 Malonyl-[acyl-carrier protein] + 12 NADPH → 5 Acyl carrier protein + 5 CO2 + 6 H2O + Myristoyl-ACP (n-C14:0ACP) + 12 NADP+  (cytosol)
   Genes: (WP_005544139.1 and WP_005544466.1 and fabA [WP_005548745_1] and fabB [WP_005551205_1]) or (WP_005544139.1 and WP_005544466.1 and fabA [WP_005548745_1] and WP_005554847.1) or (WP_005544139.1 and WP_005544466.1 and fabB [WP_005551205_1] and WP_005553711.1) or (WP_005544139.1 and WP_005544466.1 and WP_005553711.1 and WP_005554847.1)

8. Phosphatidic acid synthase (Ecoli)
   Glycerol 3-phosphate + 0.14 Cis-hexadec-9-enoyl-[acyl-carrier protein] (n-C16:1) + 0.04 Myristoyl-ACP (n-C14:0ACP) + Cis-octadec-11-enoyl-[acyl-carrier protein] (n-C18:1) + 0.72 Palmitoyl-ACP (n-C16:0ACP) + 0.1 Cis-tetradec-7-enoyl-[acyl-carrier protein] (n-C14:1) → 2 Acyl carrier protein + 0.02 Phosphatidate (E.coli)  (cytosol)
   Genes: WP_005544077.1 and WP_005553653.1

9. CDP-Diacylglycerol synthetase (Ecoli)
   CTP + H+ + 0.02 Phosphatidate (E.coli) ⇌ Diphosphate + 0.02 CDPdiacylglycerol (E coli)  (cytosol)
   Genes: WP_005540406.1

10. Phosphatidylglycerol synthase (Ecoli)
   Glycerol 3-phosphate + 0.02 CDPdiacylglycerol (E coli) ⇌ CMP + H+ + 0.02 Phosphatidylglycerophosphate (Ecoli)  (cytosol)
   Genes: pgsA [WP_005541115_1]

11. Phosphatidylglycerol phosphate phosphatase (Ecoli), EC 3.1.3.27
   H2O + 0.02 Phosphatidylglycerophosphate (Ecoli) → Phosphate + 0.02 Phosphatidylglycerol (Ecoli)  (cytosol)
   Genes: WP_005537761.1 or WP_005542411.1

12. Phosphatidylserine syntase (Ecoli)
   L-Serine + 0.02 CDPdiacylglycerol (E coli) ⇌ CMP + H+ + 0.02 Phosphatidylserine (Ecoli)  (cytosol)
   Genes: WP_005541259.1

13. Phosphatidylserine decarboxylase (Ecoli), EC 4.1.1.65
   H+ + 0.02 Phosphatidylserine (Ecoli) → CO2 + 0.02 Phosphatidylethanolamine (ecoli)  (cytosol)
   Genes: WP_005544477.1

14. Fatty acid biosynthesis (n-C14:1)
   Acetoacetyl-ACP + 16 H+ + 5 Malonyl-[acyl-carrier protein] + 11 NADPH → 5 Acyl carrier protein + 5 CO2 + 6 H2O + 11 NADP+ + Cis-tetradec-7-enoyl-[acyl-carrier protein] (n-C14:1)  (cytosol)
   Genes: WP_005544139.1 and WP_005544466.1 and fabA [WP_005548745_1] and fabB [WP_005551205_1] and WP_005553711.1

15. Fatty acid biosynthesis (n-C16:0)
   Acetoacetyl-ACP + 20 H+ + 6 Malonyl-[acyl-carrier protein] + 14 NADPH → 6 Acyl carrier protein + 6 CO2 + 7 H2O + 14 NADP+ + Palmitoyl-ACP (n-C16:0ACP)  (cytosol)
   Genes: (WP_005544139.1 and WP_005544466.1 and fabA [WP_005548745_1] and fabB [WP_005551205_1]) or (WP_005544139.1 and WP_005544466.1 and fabA [WP_005548745_1] and WP_005554847.1) or (WP_005544139.1 and WP_005544466.1 and fabB [WP_005551205_1] and WP_005553711.1) or (WP_005544139.1 and WP_005544466.1 and WP_005553711.1 and WP_005554847.1)

16. Fatty acid biosynthesis (n-C16:1)
   Acetoacetyl-ACP + 19 H+ + 6 Malonyl-[acyl-carrier protein] + 13 NADPH → 6 Acyl carrier protein + 6 CO2 + 7 H2O + Cis-hexadec-9-enoyl-[acyl-carrier protein] (n-C16:1) + 13 NADP+  (cytosol)
   Genes: WP_005544139.1 and WP_005544466.1 and fabA [WP_005548745_1] and fabB [WP_005551205_1] and WP_005553711.1

17. Fatty acid biosynthesis (n-C18:1)
   Acetoacetyl-ACP + 22 H+ + 7 Malonyl-[acyl-carrier protein] + 15 NADPH → 7 Acyl carrier protein + 7 CO2 + 8 H2O + 15 NADP+ + Cis-octadec-11-enoyl-[acyl-carrier protein] (n-C18:1)  (cytosol)
   Genes: WP_005544139.1 and WP_005544466.1 and fabA [WP_005548745_1] and fabB [WP_005551205_1] and WP_005553711.1 and WP_005554847.1

18. 3-hydroxy-myristoyl-ACP synthesis
   Dodecanoyl-ACP (n-C12:0ACP) + 2 H+ + Malonyl-[acyl-carrier protein] + NADPH → (R)-3-Hydroxytetradecanoyl-[acyl-carrier protein] + Acyl carrier protein + CO2 + NADP+  (cytosol)
   Genes: (WP_005544466.1 and fabB [WP_005551205_1]) or (WP_005544466.1 and WP_005554847.1)

19. Beta-ketoacyl-ACP synthase (2), EC 2.3.1.180
   Acetyl-CoA + H+ + Malonyl-[acyl-carrier protein] → Acetoacetyl-ACP + CO2 + CoA  (cytosol)
   Genes: WP_005544283.1 or WP_005544468.1 or WP_005554847.1

20. Malonyl-ACP decarboxylase, EC 4.1.1.87
   H+ + Malonyl-[acyl-carrier protein] → Acetyl-ACP + CO2  (cytosol)
   Genes: WP_005544283.1 or fabB [WP_005551205_1] or WP_005554847.1

Subsystem: Membrane Lipid Metabolism